Peroxisome - Cnuibacter physcomitrellae
KEGG pathway cphy04146
Organism: Cnuibacter physcomitrellae (Prokaryotes > Bacteria > Actinomycetota > Cnuibacter)
Genes are placed on KEGG's reference pathway by orthology. The organism may not use every step.
Class: Cellular Processes > Transport and catabolism

Peroxisomes are essential organelles that play a key role in redox signalling and lipid homeostasis. They contribute to many crucial metabolic processes such as fatty acid oxidation, biosynthesis of ether lipids and free radical detoxification. The biogenesis of peroxisomes starts with the early peroxins PEX3, PEX16 and PEX19 and proceeds via several steps. The import of membrane proteins into peroxisomes needs PEX19 for recognition, targeting and insertion via docking at PEX3. Matrix proteins in the cytosol are recognized by peroxisomal targeting signals (PTS) and transported to the docking complex at the peroxisomal membrane. Peroxisomes' deficiencies lead to severe and often fatal inherited peroxisomal disorders (PD). PDs are usually classified in two groups. The first group is disorders of peroxisome biogenesis which include Zellweger syndrome, and the second group is single peroxisomal enzyme deficiencies.

## Genes
* B5808_03595: acyl-CoA dehydrogenase [K00232; EC 1.3.3.6]
* B5808_05835: long-chain-fatty-acid--CoA ligase [K01897; EC 6.2.1.3]
* B5808_07860: long-chain fatty acid--CoA ligase [K01897; EC 6.2.1.3]
* B5808_19120: hypothetical protein [K01897; EC 6.2.1.3]
* B5808_10980: hypothetical protein [K03426; EC 3.6.1.22]
* B5808_02410: FAD-binding oxidoreductase [K00803; EC 2.5.1.26]
* B5808_07485: FAD-binding oxidoreductase [K00803; EC 2.5.1.26]
* B5808_07465: haloacid dehalogenase [K13356; EC 1.2.1.84]
* B5808_05115: isocitrate dehydrogenase [K00031; EC 1.1.1.42]
* B5808_03510: catalase [K03781; EC 1.11.1.6]
* B5808_09105: superoxide dismutase [K04564; EC 1.15.1.1]
